A KEGG organism pathway
Organism: Flavobacterium indicum (Prokaryotes > Bacteria > Bacteroidota > Flavobacterium)
Derived from the reference map by orthology, which does not show that the pathway is active here.

[Reactions]
* L-Tyrosine => L-Tyrosyl-tRNA(Tyr). ATP + L-Tyrosine + tRNA(Tyr) <=> AMP + Diphosphate + L-Tyrosyl-tRNA(Tyr) (R02918, EC 6.1.1.1). Catalysed by tyrosyl-tRNA synthetase: tyrS (KQS_13480).
* L-Alanine => L-Alanyl-tRNA. ATP + L-Alanine + tRNA(Ala) <=> AMP + Diphosphate + L-Alanyl-tRNA (R03038, EC 6.1.1.7). Catalysed by alanyl-tRNA synthetase: alaS (KQS_11075).
* L-Arginine => L-Arginyl-tRNA(Arg). ATP + L-Arginine + tRNA(Arg) <=> AMP + Diphosphate + L-Arginyl-tRNA(Arg) (R03646, EC 6.1.1.19). Catalysed by arginyl-tRNA synthetase: argS (KQS_10385).
* L-Asparagine => L-Asparaginyl-tRNA(Asn). ATP + L-Asparagine + tRNA(Asn) <=> AMP + Diphosphate + L-Asparaginyl-tRNA(Asn) (R03648, EC 6.1.1.22). Catalysed by asparaginyl-tRNA synthetase: asnS (KQS_13165).
* L-Cysteine => L-Cysteinyl-tRNA(Cys). ATP + L-Cysteine + tRNA(Cys) <=> AMP + Diphosphate + L-Cysteinyl-tRNA(Cys) (R03650, EC 6.1.1.16). Catalysed by cysteinyl-tRNA synthetase: cysS (KQS_03985).
* L-Glutamine => Glutaminyl-tRNA. ATP + L-Glutamine + tRNA(Gln) <=> AMP + Diphosphate + Glutaminyl-tRNA (R03652, EC 6.1.1.18). Catalysed by glutaminyl-tRNA synthetase: glnS (KQS_00030).
* Glycine => Glycyl-tRNA(Gly). ATP + Glycine + tRNA(Gly) <=> AMP + Diphosphate + Glycyl-tRNA(Gly) (R03654, EC 6.1.1.14). Catalysed by glycyl-tRNA synthetase: glyS (KQS_13375).
* L-Histidine => L-Histidyl-tRNA(His). ATP + L-Histidine + tRNA(His) <=> AMP + Diphosphate + L-Histidyl-tRNA(His) (R03655, EC 6.1.1.21). Catalysed by histidyl-tRNA synthetase: hisS (KQS_03650).
* L-Isoleucine => L-Isoleucyl-tRNA(Ile). ATP + L-Isoleucine + tRNA(Ile) <=> AMP + Diphosphate + L-Isoleucyl-tRNA(Ile) (R03656, EC 6.1.1.5). Catalysed by isoleucyl-tRNA synthetase: ileS (KQS_00380).
* L-Leucine => L-Leucyl-tRNA. ATP + L-Leucine + tRNA(Leu) <=> AMP + Diphosphate + L-Leucyl-tRNA (R03657, EC 6.1.1.4). Catalysed by leucyl-tRNA synthetase: leuS (KQS_13235).
* L-Lysine => L-Lysyl-tRNA. ATP + L-Lysine + tRNA(Lys) <=> AMP + Diphosphate + L-Lysyl-tRNA (R03658, EC 6.1.1.6). Catalysed by lysyl-tRNA synthetase, class II: lysS (KQS_10870).
* L-Methionine => L-Methionyl-tRNA. ATP + L-Methionine + tRNA(Met) <=> AMP + Diphosphate + L-Methionyl-tRNA (R03659, EC 6.1.1.10). Catalysed by methionyl-tRNA synthetase: metG (KQS_12900).
* L-Methionyl-tRNA + 10-Formyltetrahydrofolate <=> Tetrahydrofolate + N-Formylmethionyl-tRNA (R03940, EC 2.1.2.9). Catalysed by methionyl-tRNA formyltransferase: fmt (KQS_07490).
* L-Phenylalanine => L-Phenylalanyl-tRNA(Phe). ATP + L-Phenylalanine + tRNA(Phe) <=> AMP + Diphosphate + L-Phenylalanyl-tRNA(Phe) (R03660, EC 6.1.1.20). Catalysed by phenylalanyl-tRNA synthetase alpha chain: pheS (KQS_00640); phenylalanyl-tRNA synthetase beta chain: pheT (KQS_05310).
* L-Proline => L-Prolyl-tRNA(Pro). ATP + L-Proline + tRNA(Pro) <=> AMP + Diphosphate + L-Prolyl-tRNA(Pro) (R03661, EC 6.1.1.15). Catalysed by prolyl-tRNA synthetase: proS (KQS_09655).
* L-Serine => L-Seryl-tRNA(Ser). ATP + L-Serine + tRNA(Ser) <=> AMP + Diphosphate + L-Seryl-tRNA(Ser) (R03662, EC 6.1.1.11). Catalysed by seryl-tRNA synthetase: serS (KQS_00470).
* L-Threonine => L-Threonyl-tRNA(Thr). ATP + L-Threonine + tRNA(Thr) <=> AMP + Diphosphate + L-Threonyl-tRNA(Thr) (R03663, EC 6.1.1.3). Catalysed by threonyl-tRNA synthetase: thrS (KQS_04485).
* L-Tryptophan => L-Tryptophanyl-tRNA(Trp). ATP + L-Tryptophan + tRNA(Trp) <=> AMP + Diphosphate + L-Tryptophanyl-tRNA(Trp) (R03664, EC 6.1.1.2). Catalysed by tryptophanyl-tRNA synthetase: trpS (KQS_13740).
* L-Valine => L-Valyl-tRNA(Val). ATP + L-Valine + tRNA(Val) <=> AMP + Diphosphate + L-Valyl-tRNA(Val) (R03665, EC 6.1.1.9). Catalysed by valyl-tRNA synthetase: valS (KQS_08710).
* L-Aspartate => L-Aspartyl-tRNA(Asp). tRNA(Asp) + L-Aspartate + ATP <=> L-Aspartyl-tRNA(Asp) + Diphosphate + AMP (R05577, EC 6.1.1.12). Catalysed by aspartyl-tRNA synthetase: aspS (KQS_12445).
* L-Glutamate => L-Glutamyl-tRNA(Glu). tRNA(Glu) + L-Glutamate + ATP <=> L-Glutamyl-tRNA(Glu) + Diphosphate + AMP (R05578, EC 6.1.1.17). Catalysed by glutamyl-tRNA synthetase: gltX (KQS_00045).
* L-Serine => L-Seryl-tRNA(Sec). ATP + L-Serine + tRNA(Sec) <=> AMP + Diphosphate + L-Seryl-tRNA(Sec) (R08218, EC 6.1.1.11). Catalysed by seryl-tRNA synthetase: serS.

[Other genes on the map]
* KQS_00625: tRNA-Ala [K14218]
* KQS_03075: tRNA-Ala [K14218]
* KQS_03880: tRNA-Ala [K14218]
* KQS_04500: tRNA-Ala [K14218]
* KQS_05635: tRNA-Ala [K14218]
* KQS_06215: tRNA-Arg [K14219]
* KQS_08745: tRNA-Arg [K14219]
* KQS_11470: tRNA-Arg [K14219]
* KQS_11525: tRNA-Arg [K14219]
* KQS_00485: tRNA-Asn [K14220]
* KQS_00490: tRNA-Asn [K14220]
* KQS_11475: tRNA-Asp [K14221]
* KQS_12300: tRNA-Asp [K14221]
* KQS_12305: tRNA-Asp [K14221]
* KQS_00020: tRNA-Cys [K14222]
* KQS_01585: tRNA-Gln [K14223]
* KQS_09645: tRNA-Glu [K14224]
* KQS_09650: tRNA-Glu [K14224]
* KQS_11685: tRNA-Gly [K14225]
* KQS_11690: tRNA-Gly [K14225]
* KQS_11700: tRNA-Gly [K14225]
* KQS_12040: tRNA-Gly [K14225]
* KQS_09870: tRNA-His [K14226]
* KQS_00620: tRNA-Ile [K14227]
* KQS_03070: tRNA-Ile [K14227]
* KQS_03875: tRNA-Ile [K14227]
* KQS_04495: tRNA-Ile [K14227]
* KQS_00445: tRNA-Leu [K14228]
* KQS_00960: tRNA-Leu [K14228]
* KQS_04660: tRNA-Leu [K14228]
* KQS_12030: tRNA-Leu [K14228]
* KQS_12035: tRNA-Leu [K14228]
* KQS_04665: tRNA-Lys [K14229]
* KQS_04670: tRNA-Lys [K14229]
* KQS_07515: tRNA-Met [K14230]
* KQS_11230: tRNA-Met [K14230]
* KQS_11235: tRNA-Met [K14230]
* KQS_12845: tRNA-Met [K14230]
* KQS_12235: tRNA-Phe [K14231]
* KQS_06210: tRNA-Pro [K14232]
* KQS_09795: tRNA-Pro [K14232]
* KQS_06205: tRNA-Ser [K14233]
* KQS_08090: tRNA-Ser [K14233]
* KQS_08565: tRNA-Ser [K14233]
* KQS_13140: tRNA-Ser [K14233]
* KQS_10525: tRNA-Thr [K14234]
* KQS_10530: tRNA-Thr [K14234]
* KQS_10785: tRNA-Thr [K14234]
* KQS_10795: tRNA-Thr [K14234]
* KQS_10775: tRNA-Trp [K14235]
* KQS_09005: tRNA-Tyr [K14236]
* KQS_10790: tRNA-Tyr [K14236]
* KQS_03695: tRNA-Val [K14237]
* KQS_07085: tRNA-Val [K14237]

This pathway is Aminoacyl-tRNA biosynthesis - Flavobacterium indicum.
KEGG pathway fin00970
Class: Genetic Information Processing > Translation
